Organism: Paractinoplanes atraurantiacus. Proteins placed by automatic annotation (unreviewed entries).

Sub-pathway: (S)-dihydroorotate from bicarbonate
Step 1 of 3: carbamoyl-phosphate synthase (glutamine-hydrolyzing) (EC 6.3.5.5); glutaminase (EC 3.5.1.2). Genes: carA (SAMN05421748_11791, A0A285J7K0)
  hydrogencarbonate + L-glutamine + 2 ATP + H2O = carbamoyl phosphate + L-glutamate + 2 ADP + phosphate + 2 H(+) [RHEA:18633]
  L-glutamine + H2O = L-glutamate + NH4(+) [RHEA:15889]
Step 1 of 3: carbamoyl-phosphate synthase (glutamine-hydrolyzing) (EC 6.3.5.5); carbamoyl-phosphate synthase (ammonia) (EC 6.3.4.16). Genes: carB (SAMN05421748_11792, A0A285JAP1)
  hydrogencarbonate + L-glutamine + 2 ATP + H2O = carbamoyl phosphate + L-glutamate + 2 ADP + phosphate + 2 H(+) [RHEA:18633]
  hydrogencarbonate + NH4(+) + 2 ATP = carbamoyl phosphate + 2 ADP + phosphate + 2 H(+) [RHEA:18029]
Step 2 of 3: aspartate carbamoyltransferase (EC 2.1.3.2). Genes: pyrB (SAMN05421748_11789, A0A285J7L0)
  carbamoyl phosphate + L-aspartate = N-carbamoyl-L-aspartate + phosphate + H(+) [RHEA:20013]
Step 3 of 3: dihydroorotase (EC 3.5.2.3). Genes: pyrC (SAMN05421748_11790, A0A285J7B2)
  (S)-dihydroorotate + H2O = N-carbamoyl-L-aspartate + H(+) [RHEA:24296]

Sub-pathway: orotate from (S)-dihydroorotate (quinone route)
Step 1 of 1: dihydroorotate dehydrogenase (quinone) (EC 1.3.5.2). Genes: pyrD (SAMN05421748_11793, A0A285J7F8)
  (S)-dihydroorotate + a quinone = orotate + a quinol [RHEA:30187]

Sub-pathway: UMP from orotate
Step 1 of 2: orotate phosphoribosyltransferase (EC 2.4.2.10). Genes: pyrE (SAMN05421748_101155, A0A285F0D2)
  orotidine 5'-phosphate + diphosphate = orotate + 5-phospho-alpha-D-ribose 1-diphosphate [RHEA:10380]
Step 2 of 2: orotidine-5'-phosphate decarboxylase (EC 4.1.1.23). Genes: pyrF (SAMN05421748_11795, A0A285J7A6)
  orotidine 5'-phosphate + H(+) = UMP + CO2 [RHEA:11596]

Pathway: UMP biosynthesis via de novo pathway (pyrimidine metabolism) in Paractinoplanes atraurantiacus.
